EMBL GEMs Gillisia marina CBA3202: Tyrosine metabolism
Organism: Gillisia marina CBA3202
5 reactions and 4 genes.
The model file names no subsystems; reactions are grouped by the subsystem or pathway that their identifiers have in BiGG, VMH, KEGG or MetaCyc, so a group may be only a fragment of its pathway.

1. 4 Hydroxyphenylpyruvateoxygen oxidoreductase (34HPPOR), EC 1.13.11.27
   3-(4-Hydroxyphenyl)pyruvate + O2 -> CO2 + Homogentisate  (cytosol)
   Genes: WP_010230991.1

2. Homogentisateoxygen 1 2 oxidoreductase  decyclizing (HGNTOR), EC 1.13.11.5
   O2 + Homogentisate -> H+ + 4 Maleylacetoacetate  (cytosol)
   Genes: WP_010230994.1

3. Maleylacetoacetate isomerase (MACACI), EC 5.2.1.2
   4 Maleylacetoacetate -> 4 Fumarylacetoacetate  (cytosol)

4. Fumarylacetoacetase (FUMAC), EC 3.7.1.2
   H2O + 4 Fumarylacetoacetate -> Acetoacetate + Fumarate + H+  (cytosol)
   Genes: WP_010229766.1

5. 2-hydroxyhepta-2,4-diene-1,7-dioate isomerase (HHDDI)
   2-Hydroxyhepta-2-4-dienedioate <-> 2-Oxohept-3-ene-1,7-dioate  (cytosol)
   Genes: WP_010229297.1

Genes: WP_010230991.1, WP_010229766.1, WP_010230994.1, WP_010229297.1